# Thiamine metabolism - Streptococcus lactarius
KEGG pathway slat00730
Organism: Streptococcus lactarius (Prokaryotes > Bacteria > Bacilli > Streptococcus)
Derived from the reference map by orthology, which does not show that the pathway is active here.
Class: Metabolism > Metabolism of cofactors and vitamins

Reactions:
Adenylyl-[sulfur-carrier protein] => Thiocarboxy-[sulfur-carrier protein]. [Enzyme]-S-sulfanylcysteine + Adenylyl-[sulfur-carrier protein] + Reduced acceptor <=> AMP + Thiocarboxy-[sulfur-carrier protein] + [Enzyme]-cysteine + Acceptor (R07461, EC 2.8.1.4). Catalysed by tRNA uracil 4-sulfurtransferase: thiI (J4854_06660).
Thiamin monophosphate => Thiamine. Thiamin monophosphate + H2O <=> Thiamine + Orthophosphate (R02135, EC 3.1.3.100). Catalysed by ribosome biogenesis GTPase / thiamine phosphate phosphatase: rsgA (J4854_09375).
Thiamine => Thiamin diphosphate. ATP + Thiamine <=> AMP + Thiamin diphosphate (R00619, EC 2.7.6.2). Catalysed by thiamine pyrophosphokinase: J4854_09365.
Thiamin diphosphate => Thiamin monophosphate. Thiamin diphosphate + H2O <=> Thiamin monophosphate + Orthophosphate (R00615, EC 3.6.1.-). Catalysed by ribosome biogenesis GTPase / thiamine phosphate phosphatase: rsgA.
Thiamin diphosphate => Thiamin triphosphate. Thiamin diphosphate + ADP <=> Thiamin triphosphate + AMP (R11319, EC 2.7.4.3). Catalysed by adenylate kinase: J4854_00900.
[Enzyme]-cysteine + L-Cysteine => [Enzyme]-S-sulfanylcysteine. [Enzyme]-cysteine + L-Cysteine <=> [Enzyme]-S-sulfanylcysteine + L-Alanine (R07460, EC 2.8.1.7). Catalysed by cysteine desulfurase: J4854_05580, J4854_06665.
